Organism: Rattus norvegicus (translated from human by orthology)
Evidence: text mining, prediction, high-throughput screens or automatic expansion of pathway diagrams; not curated as such by hand

Text-mined or predicted regulation:
1. Transcription factors without a cited paper, each regulates transcription of [this gene product]: Egr1, Hnf4a [PAZAR, DoRothEA confidence D]

Target: Cimip2b
Identifier: A0A8I6AEA7